Ligases: forming carbon-nitrogen bonds (EC 6.3) in the metabolic network rhea_THEKO of Thermococcus kodakarensis (strain ATCC BAA-918 / JCM 12380 / KOD1) (Pyrococcus kodakaraensis (strain KOD1))

- glutamine synthetase: ADP + H(+) + L-glutamine + phosphate <=> ATP + NH4(+) + L-glutamate [generic compartment 1]. Genes: glnA. EC 6.3.1.2
- phosphoribosylformylglycinamidine cyclo-ligase: 5-amino-1-(5-phospho-beta-D-ribosyl)imidazole + ADP + H(+) + phosphate <=> 2-formamido-N(1)-(5-O-phospho-beta-D-ribosyl)acetamidine + ATP [generic compartment 1]. Genes: purM. EC 6.3.3.1
- 4-phosphopantoate--beta-alanine ligase: diphosphate + AMP + H(+) + (R)-4'-phosphopantothenate <=> ATP + beta-alanine + (R)-4-phosphopantoate [generic compartment 1]. Genes: TK_RS08410. EC 6.3.2.36
- glutamine synthetase: ADP + L-glutamine hydroxamate + phosphate <=> ATP + hydroxylamine + L-glutamate [generic compartment 1]. Genes: glnA. EC 6.3.1.2
- phosphoribosylformylglycinamidine synthase: N(2)-formyl-N(1)-(5-phospho-beta-D-ribosyl)glycinamide + ATP + L-glutamine + H2O <=> ADP + 2-formamido-N(1)-(5-O-phospho-beta-D-ribosyl)acetamidine + H(+) + L-glutamate + phosphate [generic compartment 1]. Genes: purQ or purL. EC 6.3.5.3
- glutaminyl-tRNA synthase (glutamine-hydrolyzing): L-glutamyl-tRNA(Gln) + ATP + L-glutamine + H2O <=> ADP + L-glutamate + L-Glutaminyl-tRNA(Gln) + phosphate [generic compartment 1]. Genes: gatD or gatE. EC 6.3.5.7
- phosphoribosylglycinamide formyltransferase 2: N(2)-formyl-N(1)-(5-phospho-beta-D-ribosyl)glycinamide + ADP + H(+) + phosphate <=> N(1)-(5-phospho-beta-D-ribosyl)glycinamide + ATP + formate [generic compartment 1]. Genes: purT. EC 6.3.1.21
- 7-cyano-7-deazaguanine synthase: ADP + H(+) + 7-cyano-7-carbaguanine + phosphate + H2O <=> ATP + NH4(+) + 7-carboxy-7-carbaguanine [generic compartment 1]. Genes: queC. EC 6.3.4.20
- GMP synthase (glutamine-hydrolyzing): GMP + diphosphate + AMP + 2 H(+) + L-glutamate <=> XMP + ATP + L-glutamine + H2O [generic compartment 1]. Genes: TK_RS00935 or guaA. EC 6.3.5.2
- NAD(+) synthase: deamido-NAD(+) + ATP + NH4(+) <=> diphosphate + NAD(+) + AMP + H(+) [generic compartment 1]. Genes: TK_RS09000. EC 6.3.1.5
- phosphopantothenate--cysteine ligase (CTP): CMP + diphosphate + H(+) + N-[(R)-4-phosphopantothenoyl]-L-cysteine <=> CTP + (R)-4'-phosphopantothenate + L-cysteine [generic compartment 1]. Genes: coaBC. EC 6.3.2.5
- phosphoribosylamine--glycine ligase: N(1)-(5-phospho-beta-D-ribosyl)glycinamide + ADP + H(+) + phosphate <=> 5-phospho-beta-D-ribosylamine + ATP + glycine [generic compartment 1]. Genes: purD. EC 6.3.4.13
- CTP synthase (glutamine hydrolyzing): UTP + ATP + NH4(+) <=> CTP + ADP + 2 H(+) + phosphate [generic compartment 1]. Genes: pyrG. EC 6.3.4.2
- formate--phosphoribosylaminoimidazolecarboxamide ligase: 5-amino-1-(5-phospho-beta-D-ribosyl)imidazole-4-carboxamide + ATP + formate <=> 5-formamido-1-(5-phospho-D-ribosyl)imidazole-4-carboxamide + ADP + phosphate [generic compartment 1]. Genes: TK_RS00965. EC 6.3.4.23
- CTP synthase (glutamine hydrolyzing): UTP + ATP + L-glutamine + H2O <=> CTP + ADP + 2 H(+) + L-glutamate + phosphate [generic compartment 1]. Genes: pyrG. EC 6.3.4.2
- phosphoribosylaminoimidazolesuccinocarboxamide synthase: (2S)-2-[5-amino-1-(5-phospho-beta-D-ribosyl)imidazole-4-carboxamido]succinate + ADP + 2 H(+) + phosphate <=> L-aspartate + ATP + 5-amino-1-(5-phospho-D-ribosyl)imidazole-4-carboxylate [generic compartment 1]. Genes: purC. EC 6.3.2.6
- adenylosuccinate synthase: IMP + GTP + L-aspartate + 2 H(+) <=> GDP + N6-(1,2-Dicarboxyethyl)-AMP + phosphate [generic compartment 1]. Genes: TK_RS04935. EC 6.3.4.4
